# Saccharomyces cerevisiae BJ4

Carbohydrate-active enzymes of this genome, by CAZy family (locus or protein name [GenBank protein]).
Taxonomy ID: 4932
Lineage: cellular organisms; Eukaryota; Opisthokonta; Fungi; Dikarya; Ascomycota; saccharomyceta; Saccharomycotina; Saccharomycetes; Saccharomycetales; Saccharomycetaceae; Saccharomyces
Glycoside Hydrolases (GH) in 59 proteins; GlycosylTransferases (GT) in 66 proteins; Carbohydrate Esterases (CE) in 2 proteins; Auxiliary Activitys (AA) in 7 proteins; Carbohydrate-Binding Modules (CBM) in 15 proteins

GH5 (5): PACBIOSEQ_LOCUS1649 (fragment) [CAD6620684.1]; PACBIOSEQ_LOCUS4077 [CAD6637558.1]; PACBIOSEQ_LOCUS269 [CAD6598879.1]; PACBIOSEQ_LOCUS5484 [CAD6646268.1]; PACBIOSEQ_LOCUS1189 [CAD6612280.1]
GH13 (8): PACBIOSEQ_LOCUS2709 [CAD6626736.1]; PACBIOSEQ_LOCUS2002 [CAD6623218.1]; PACBIOSEQ_LOCUS2704 [CAD6626726.1]; PACBIOSEQ_LOCUS3010 [CAD6631438.1]; PACBIOSEQ_LOCUS5140 [CAD6644496.1]; PACBIOSEQ_LOCUS1469 [CAD6619668.1]; PACBIOSEQ_LOCUS2716 (fragment) [CAD6626750.1]; PACBIOSEQ_LOCUS510 [CAD6601350.1]
GH13+GH133 (1): PACBIOSEQ_LOCUS6156 [CAD6650207.1]
GH15 (1): PACBIOSEQ_LOCUS1537 [CAD6620197.1]
GH16 (3): PACBIOSEQ_LOCUS6129 [CAD6650137.1]; PACBIOSEQ_LOCUS2562 [CAD6626297.1]; PACBIOSEQ_LOCUS2609 [CAD6626485.1]
GH17 (4): PACBIOSEQ_LOCUS4698 [CAD6640483.1]; PACBIOSEQ_LOCUS2699 [CAD6626716.1]; PACBIOSEQ_LOCUS2696 [CAD6626710.1]; PACBIOSEQ_LOCUS2378 [CAD6625579.1]
GH18 (1): PACBIOSEQ_LOCUS1302 [CAD6613399.1]
GH18+CBM19 (1): PACBIOSEQ_LOCUS4064 [CAD6637530.1]
GH28 (1): PACBIOSEQ_LOCUS3359 [CAD6632590.1]
GH31 (1): PACBIOSEQ_LOCUS440 [CAD6600695.1]
GH32 (1): PACBIOSEQ_LOCUS1476 [CAD6619720.1]
GH37 (2): PACBIOSEQ_LOCUS934 [CAD6609664.1]; PACBIOSEQ_LOCUS213 [CAD6598321.1]
GH38 (1): PACBIOSEQ_LOCUS2253 [CAD6625042.1]
GH47 (4): PACBIOSEQ_LOCUS3832 [CAD6636917.1]; PACBIOSEQ_LOCUS2992 [CAD6630051.1]; PACBIOSEQ_LOCUS3338 [CAD6632527.1]; PACBIOSEQ_LOCUS3339 [CAD6632530.1]
GH63 (1): PACBIOSEQ_LOCUS2379 (fragment) [CAD6625584.1]
GH65 (1): PACBIOSEQ_LOCUS5999 [CAD6649747.1]
GH72 (3): PACBIOSEQ_LOCUS5264 [CAD6645129.1]; PACBIOSEQ_LOCUS4604 [CAD6640383.1]; PACBIOSEQ_LOCUS5163 [CAD6644614.1]
GH72+CBM43 (2): PACBIOSEQ_LOCUS4700 [CAD6640487.1]; PACBIOSEQ_LOCUS4122 [CAD6637632.1]
GH76 (2): PACBIOSEQ_LOCUS3559 [CAD6634394.1]; PACBIOSEQ_LOCUS4628 [CAD6640407.1]
GH81 (2): PACBIOSEQ_LOCUS3918 [CAD6637154.1]; PACBIOSEQ_LOCUS5119 [CAD6643471.1]
GH132 (5): PACBIOSEQ_LOCUS1516 [CAD6620036.1]; PACBIOSEQ_LOCUS4984 [CAD6643017.1]; PACBIOSEQ_LOCUS3651 [CAD6634642.1]; PACBIOSEQ_LOCUS3102 [CAD6631760.1]; PACBIOSEQ_LOCUS4636 [CAD6640413.1]
GHnc (5): PACBIOSEQ_LOCUS550 [CAD6604542.1]; PACBIOSEQ_LOCUS1443 [CAD6614729.1]; PACBIOSEQ_LOCUS4585 [CAD6640364.1]; PACBIOSEQ_LOCUS985 [CAD6610163.1]; PACBIOSEQ_LOCUS295 [CAD6599162.1]
GT1 (3): PACBIOSEQ_LOCUS287 [CAD6599069.1]; PACBIOSEQ_LOCUS3968 [CAD6637272.1]; PACBIOSEQ_LOCUS2359 [CAD6625502.1]
GT2 (5): PACBIOSEQ_LOCUS250 [CAD6598694.1]; PACBIOSEQ_LOCUS5747 [CAD6648662.1]; PACBIOSEQ_LOCUS6155 [CAD6650205.1]; PACBIOSEQ_LOCUS4866 [CAD6642556.1]; PACBIOSEQ_LOCUS235 [CAD6598549.1]
GT3 (2): PACBIOSEQ_LOCUS2082 [CAD6623323.1]; PACBIOSEQ_LOCUS4036 [CAD6637454.1]
GT4 (3): PACBIOSEQ_LOCUS5799 [CAD6648874.1]; PACBIOSEQ_LOCUS2342 [CAD6625430.1]; PACBIOSEQ_LOCUS5001 [CAD6643084.1]
GT8 (3): PACBIOSEQ_LOCUS3081 [CAD6631683.1]; PACBIOSEQ_LOCUS5608 [CAD6646958.1]; PACBIOSEQ_LOCUS3665 [CAD6634684.1]
GT15 (9): PACBIOSEQ_LOCUS1406 [CAD6614431.1]; PACBIOSEQ_LOCUS3668 [CAD6634693.1]; PACBIOSEQ_LOCUS5395 [CAD6645804.1]; PACBIOSEQ_LOCUS3079 [CAD6631677.1]; PACBIOSEQ_LOCUS5919 [CAD6649428.1]; PACBIOSEQ_LOCUS1552 [CAD6620296.1]; PACBIOSEQ_LOCUS5030 [CAD6643186.1]; PACBIOSEQ_LOCUS420 [CAD6600501.1]; PACBIOSEQ_LOCUS412 [CAD6600417.1]
GT20 (4): PACBIOSEQ_LOCUS4276 [CAD6639941.1]; PACBIOSEQ_LOCUS4652 [CAD6640427.1]; PACBIOSEQ_LOCUS1006 [CAD6610376.1]; PACBIOSEQ_LOCUS341 [CAD6599650.1]
GT22 (4): PACBIOSEQ_LOCUS5080 [CAD6643392.1]; PACBIOSEQ_LOCUS4842 [CAD6642459.1]; PACBIOSEQ_LOCUS2265 [CAD6625101.1]; PACBIOSEQ_LOCUS5442 [CAD6646066.1]
GT24 (1): PACBIOSEQ_LOCUS5620 [CAD6647019.1]
GT32 (4): PACBIOSEQ_LOCUS5915 [CAD6649408.1]; PACBIOSEQ_LOCUS2368 [CAD6625534.1]; PACBIOSEQ_LOCUS3284 [CAD6632346.1]; PACBIOSEQ_LOCUS375 [CAD6600024.1]
GT33 (1): PACBIOSEQ_LOCUS327 [CAD6599498.1]
GT34 (2): PACBIOSEQ_LOCUS1172 [CAD6612091.1]; PACBIOSEQ_LOCUS3039 [CAD6631540.1]
GT35 (1): PACBIOSEQ_LOCUS6131 [CAD6650141.1]
GT39 (7): PACBIOSEQ_LOCUS844 [CAD6608729.1]; PACBIOSEQ_LOCUS845 [CAD6608740.1]; PACBIOSEQ_LOCUS1237 [CAD6612726.1]; PACBIOSEQ_LOCUS3351 [CAD6632566.1]; PACBIOSEQ_LOCUS2619 [CAD6626513.1]; PACBIOSEQ_LOCUS5609 [CAD6646963.1]; PACBIOSEQ_LOCUS45 [CAD6594932.1]
GT48 (3): PACBIOSEQ_LOCUS2436 [CAD6625829.1]; PACBIOSEQ_LOCUS4699 [CAD6640485.1]; PACBIOSEQ_LOCUS4120 [CAD6637628.1]
GT57 (2): PACBIOSEQ_LOCUS5299 [CAD6645300.1]; PACBIOSEQ_LOCUS5366 [CAD6645650.1]
GT58 (1): PACBIOSEQ_LOCUS132 [CAD6597459.1]
GT59 (1): PACBIOSEQ_LOCUS2647 [CAD6626591.1]
GT62 (3): PACBIOSEQ_LOCUS1728 [CAD6621658.1]; PACBIOSEQ_LOCUS5922 [CAD6649443.1]; PACBIOSEQ_LOCUS4260 [CAD6639911.1]
GT66 (1): PACBIOSEQ_LOCUS2383 [CAD6625605.1]
GT71 (5): PACBIOSEQ_LOCUS227 [CAD6598461.1]; PACBIOSEQ_LOCUS3036 [CAD6631528.1]; PACBIOSEQ_LOCUS2153 [CAD6624544.1]; PACBIOSEQ_LOCUS1624 [CAD6620610.1]; PACBIOSEQ_LOCUS1768 [CAD6621777.1]
GT76 (1): PACBIOSEQ_LOCUS216 [CAD6598354.1]
CE4 (2): PACBIOSEQ_LOCUS4085 [CAD6637570.1]; PACBIOSEQ_LOCUS4087 [CAD6637574.1]
AA1 (3): PACBIOSEQ_LOCUS4439 [CAD6640229.1]; PACBIOSEQ_LOCUS2017 [CAD6623233.1]; PACBIOSEQ_LOCUS1428 [CAD6614614.1]
AA2 (1): PACBIOSEQ_LOCUS3674 [CAD6634708.1]
AA6 (3): PACBIOSEQ_LOCUS596 [CAD6604995.1]; PACBIOSEQ_LOCUS264 [CAD6598834.1]; PACBIOSEQ_LOCUS963 [CAD6609939.1]
CBM18+GH16 (2): PACBIOSEQ_LOCUS1724 [CAD6621642.1]; PACBIOSEQ_LOCUS3991 [CAD6637342.1]
CBM21 (4): PACBIOSEQ_LOCUS1829 [CAD6621986.1]; PACBIOSEQ_LOCUS4053 [CAD6637496.1]; PACBIOSEQ_LOCUS1588 [CAD6620495.1]; PACBIOSEQ_LOCUS5471 [CAD6646208.1]
CBM48 (5): PACBIOSEQ_LOCUS4882 [CAD6642619.1]; PACBIOSEQ_LOCUS1800 [CAD6621861.1]; PACBIOSEQ_LOCUS5788 [CAD6648834.1]; PACBIOSEQ_LOCUS2201 [CAD6624819.1]; PACBIOSEQ_LOCUS2928 [CAD6629758.1]
CBM48+GH13 (1): PACBIOSEQ_LOCUS1755 [CAD6621747.1]